676792708 targets
Sisymbrium irio, PlantRegMap

Method: promoter scan with the factor's binding motif, no further support

Genes with the motif in their promoter (282):
676717022, 676739926, 676757422, 676772334, 676787464, 676792292, 676792374, 676748426, 676734488, 676748828, 676757350, 676771618, 676788362, 676751426, 676794760, 676737024, 676734386, 676734822, 676704594, 676756876, 676782386, 676737236, 676787590, 676770136, 676719176,
676702104, 676762064, 676740010, 676727078, 676733364, 676724158, 676714408, 676758012, 676722878, 676785390, 676762248, 676773632, 676764806, 676761226, 676794642, 676743160, 676778732, 676790410, 676709172, 676722598, 676713126, 676714560, 676782826, 676725026, 676758040,
676766672, 676718034, 676746564, 676763732, 676708670, 676772312, 676710906, 676750150, 676728110, 676703702, 676733106, 676745316, 676716108, 676720894, 676726374, 676726378, 676702930, 676723778, 676709956, 676741950, 676753206, 676786950, 676735824, 676727804, 676783380,
676769920, 676793622, 676742144, 676711672, 676775136, 676715298, 676794712, 676779394, 676758788, 676742676, 676779116, 676708232, 676772442, 676765444, 676765022, 676776882, 676775840, 676735346, 676766906, 676772482, 676704592, 676752432, 676725376, 676732394, 676788352,
676707408, 676787606, 676700066, 676709254, 676727406, 676710016, 676703640, 676703606, 676722390, 676753204, 676755936, 676743646, 676751928, 676780570, 676791180, 676773658, 676766702, 676772508, 676715698, 676775396, 676730414, 676730980, 676738020, 676741234, 676730412,
676794922, 676722182, 676708684, 676710416, 676722134, 676793340, 676765914, 676721862, 676707556, 676734210, 676711250, 676751598, 676765570, 676756928, 676788288, 676697314, 676774848, 676726588, 676788354, 676716236, 676741728, 676778022, 676697866, 676764966, 676703612,
676746282, 676713612, 676734318, 676727540, 676765858, 676748428, 676747724, 676777362, 676715366, 676782762, 676710546, 676785770, 676726042, 676763808, 676737026, 676786252, 676703374, 676712404, 676727782, 676748390, 676755734, 676711334, 676774694, 676702046, 676763424,
676783214, 676742058, 676794710, 676724534, 676757718, 676706896, 676723702, 676763062, 676696384, 676764804, 676712120, 676723046, 676725618, 676706728, 676782818, 676708136, 676748626, 676749570, 676782722, 676785432, 676733610, 676759954, 676791470, 676789004, 676794924,
676731618, 676779578, 676778510, 676735018, 676708010, 676732894, 676753546, 676720998, 676764016, 676718804, 676750152, 676752970, 676769032, 676737680, 676719714, 676770240, 676757496, 676741126, 676757424, 676776108, 676730076, 676735216, 676792710, 676734566, 676727064,
676777694, 676742074, 676699674, 676746926, 676791124, 676771826, 676757674, 676706498, 676747228, 676709820, 676705108, 676755450, 676716106, 676729012, 676744348, 676725184, 676743460, 676794680, 676775838, 676725876, 676784084, 676725020, 676765916, 676722910, 676752928,
676758248, 676770300, 676749686, 676700436, 676757954, 676752538, 676755884, 676783884, 676698048, 676784058, 676729926, 676751150, 676776644, 676729968, 676727920, 676698610, 676750428, 676768294, 676738442, 676753780, 676715148, 676757442, 676770280, 676756930, 676736442,
676710114, 676745664, 676726158, 676723120, 676706502, 676777566, 676746284
